One subsystem of EMBL GEMs Frankia casuarinae CcI3, a genome-scale metabolic model of Frankia casuarinae CcI3: 14 reactions and 7 genes.
The model file names no subsystems; reactions are grouped by the subsystem or pathway that their identifiers have in BiGG, VMH, KEGG or MetaCyc, so a group may be only a fragment of its pathway.

reaction | equation | compartment | EC | gene rule | PMID
D-alanine-D-alanine dipeptidase | D-Alanyl-D-alanine + H2O => 2 D-Alanine | cytosol | 3.4.13.22 | WP_011435117.1 | -
D alanine D alanine dipeptidase | D-Alanyl-D-alanine + H2O => 2 D-Alanine | periplasm | 3.4.13.22 | - | -
Murein D,D-endopeptidase (murein5px4p) (periplasm) | H2O + Two disacharide linked murein units, pentapeptide crosslinked tetrapeptide (A2pm->D-ala) (middle of chain) => Two linked disacharide pentapeptide and tetrapeptide murein units (uncrosslinked, middle of chain) | periplasm | - | WP_011438665.1 | -
Murein D,D-endopeptidase (murein4px4px4p) (periplasm) | H2O + Three disacharide linked murein units (tetrapeptide crosslinked tetrapeptide (A2pm->D-ala) & tetrapeptide corsslinked tetrapeptide (A2pm->D-ala)) (middle of chain) => Three disacharide linked murein units (tetrapeptide crosslinked tetrapeptide (A2pm->D-ala), one uncrosslinked tetrapaptide) (middle of chain) | periplasm | - | WP_011438665.1 | -
Murein lytic transglycosylase (murein4px4p4p) (periplasm) | Three disacharide linked murein units (tetrapeptide crosslinked tetrapeptide (A2pm->D-ala), one uncrosslinked tetrapaptide) (middle of chain) => N-Acetyl-D-glucosamine(anhydrous)N-Acetylmuramyl-tetrapeptide + Two disacharide linked murein units, tetrapeptide corsslinked tetrapeptide (A2pm->D-ala) (middle of chain) | periplasm | - | WP_011434517.1 | -
N-Acetyl-D-glucosamine(anhydrous)N-Acetylmuramyl-tetrapeptide amidase (periplasm) | N-Acetyl-D-glucosamine(anhydrous)N-Acetylmuramyl-tetrapeptide + H2O => L-alanine-D-glutamate-meso-2,6-diaminoheptanedioate-D-alanine + N-Acetyl-D-glucosamine(anhydrous)N-Acetylmuramic acid | periplasm | - | WP_011437373.1 | -
Tetrapeptide L,D-carboxypeptidase (periplasm) | L-alanine-D-glutamate-meso-2,6-diaminoheptanedioate-D-alanine + H2O => L-alanine-D-glutamate-meso-2,6-diaminoheptanedioate + D-Alanine | periplasm | - | - | -
Murein D,D-endopeptidase (murein4px4p) (periplasm) | H2O + Two disacharide linked murein units, tetrapeptide corsslinked tetrapeptide (A2pm->D-ala) (middle of chain) => Two linked disacharide tetrapeptide murein units (uncrosslinked, middle of chain) | periplasm | - | WP_011438665.1 | -
Murein lytic transglycosylase (murein4p4p) (periplasm) | Two linked disacharide tetrapeptide murein units (uncrosslinked, middle of chain) => 2 N-Acetyl-D-glucosamine(anhydrous)N-Acetylmuramyl-tetrapeptide | periplasm | - | WP_011434517.1 | -
Murein L,D-endopeptidase (murein3px3p) (periplasm) | H2O + Two disacharide linked murein units, tripeptide crosslinked tripeptide (A2pm->A2pm) (middle of chain) => Two linked disacharide tripeptide murein units (uncrosslinked, middle of chain) | periplasm | - | WP_011438169.1 or WP_011438170.1 or WP_011438298.1 | -
Murein lytic transglycosylase (murein3p3p) (periplasm) | Two linked disacharide tripeptide murein units (uncrosslinked, middle of chain) => 2 N-Acetyl-D-glucosamine(anhydrous)N-Acetylmuramyl-tripeptide | periplasm | - | WP_011434517.1 | -
N-Acetyl-D-glucosamine(anhydrous)N-Acetylmuramyl-tripeptide amidase (periplasm) | N-Acetyl-D-glucosamine(anhydrous)N-Acetylmuramyl-tripeptide + H2O => L-alanine-D-glutamate-meso-2,6-diaminoheptanedioate + N-Acetyl-D-glucosamine(anhydrous)N-Acetylmuramic acid | periplasm | - | WP_011437373.1 | -
Murein L,D-endopeptidase (murein5px3p) (periplasm) | H2O + Two disacharide linked murein units, pentapeptide corsslinked tripeptide (A2pm->A2pm) (middle of chain) => Two linked disacharide pentapeptide and tripeptide murein units (uncrosslinked, middle of chain) | periplasm | - | WP_011438169.1 or WP_011438170.1 or WP_011438298.1 | -
Murein lytic transglycosylase (murein4p3p) (periplasm) | Two linked disacharide tetrapeptide and tripeptide murein units (uncrosslinked, middle of chain) => N-Acetyl-D-glucosamine(anhydrous)N-Acetylmuramyl-tripeptide + N-Acetyl-D-glucosamine(anhydrous)N-Acetylmuramyl-tetrapeptide | periplasm | - | WP_011434517.1 | -

Genes: WP_011437373.1, WP_011435117.1, WP_011438665.1, WP_011438169.1, WP_011438170.1, WP_011438298.1, WP_011434517.1

Subsystem: Murein Recycling